Protein biosynthesis > mRNA quality control
Cenchrus purpureus, MapMan bin assignment (PLAZA 5.0)

Identifier: 17.3
Parent bin: Protein biosynthesis
Child terms with annotated genes: Protein biosynthesis > mRNA quality control > Exon Junction complex (EJC) (35); Protein biosynthesis > mRNA quality control > NMD Nonsense-Mediated Decay (25); Protein biosynthesis > mRNA quality control > NGD No-Go Decay (20)

Protein biosynthesis > mRNA quality control > Exon Junction complex (EJC) (35):
- GWHGAORA027014
- GWHGAORA043825
- GWHGAORA013868
- GWHGAORA035497
- GWHGAORA020185
- GWHGAORA039384
- GWHGAORA004388
- GWHGAORA049634
- GWHGAORA035480
- GWHGAORA006271
- GWHGAORA019318
- GWHGAORA044631
- GWHGAORA051312
- GWHGAORA047988
- GWHGAORA007782
- GWHGAORA055371
- GWHGAORA046293
- GWHGAORA039452
- GWHGAORA056210
- GWHGAORA047976
- GWHGAORA055423
- GWHGAORA030083
- GWHGAORA027021
- GWHGAORA007883
- GWHGAORA027072
- GWHGAORA003690
- GWHGAORA031821
- GWHGAORA032536
- GWHGAORA051322
- GWHGAORA004462
- GWHGAORA050439
- GWHGAORA007757
- GWHGAORA038648
- GWHGAORA027729
- GWHGAORA050436

Protein biosynthesis > mRNA quality control > NMD Nonsense-Mediated Decay (25):
GWHGAORA002747, GWHGAORA006426, GWHGAORA007028, GWHGAORA008870, GWHGAORA017653, GWHGAORA019561, GWHGAORA022204, GWHGAORA022892, GWHGAORA022913, GWHGAORA024535, GWHGAORA024577, GWHGAORA025862, GWHGAORA029696, GWHGAORA037730, GWHGAORA047418, GWHGAORA048732, GWHGAORA049400, GWHGAORA051013, GWHGAORA051309, GWHGAORA053895, GWHGAORA059924, GWHGAORA061180, GWHGAORA061364, GWHGAORA061732, GWHGAORA062366

Protein biosynthesis > mRNA quality control > NGD No-Go Decay (20):
- GWHGAORA005545
- GWHGAORA007565
- GWHGAORA007577
- GWHGAORA007778
- GWHGAORA010644
- GWHGAORA010861
- GWHGAORA014139
- GWHGAORA014167
- GWHGAORA018541
- GWHGAORA020725
- GWHGAORA020965
- GWHGAORA021773
- GWHGAORA040480
- GWHGAORA042957
- GWHGAORA048243
- GWHGAORA052089
- GWHGAORA062753
- GWHGAORA063463
- GWHGAORA063627
- GWHGAORA065383
